Selenocysteinyl-tRNA(Sec) biosynthesis in Litchfieldella anticariensis FP35 = DSM 16096

Class: Aminoacyl-tRNA biosynthesis. Proteins placed by automatic annotation (unreviewed entries).

Sub-pathway: L-seryl-tRNA(Sec) from L-serine and tRNA(Sec)
Step 1 of 1: serine--tRNA ligase (EC 6.1.1.11). Genes: serS (L861_15550, S2L895)
  tRNA(Sec) + L-serine + ATP = L-seryl-tRNA(Sec) + AMP + diphosphate + H(+) [RHEA:42580]
  tRNA(Ser) + L-serine + ATP = L-seryl-tRNA(Ser) + AMP + diphosphate + H(+) [RHEA:12292]
